Pathway: Glycerolipid metabolism - Blautia producta DSM 935
KEGG pathway bcoc00561
Organism: Blautia producta DSM 935 (Prokaryotes > Bacteria > Clostridia > Blautia)
The steps and any description are KEGG's general ones. This genome's genes are matched to them by orthology.
Class: Metabolism > Lipid metabolism

Reactions
* 1-Acyl-sn-glycerol 3-phosphate => Phosphatidate. Phosphatidate + CoA <=> 1-Acyl-sn-glycerol 3-phosphate + Acyl-CoA (R02241, EC 2.3.1.51). Catalysed by 1-acyl-sn-glycerol-3-phosphate acyltransferase: BLCOC_05220.
* Glycerol => sn-Glycerol 3-phosphate. ATP + Glycerol <=> ADP + sn-Glycerol 3-phosphate (R00847, EC 2.7.1.30). Catalysed by glycerol kinase: glpK_1 (BLCOC_34530), glpK_2 (BLCOC_42320).
* Acyl phosphate + sn-Glycerol 3-phosphate => 1-Acyl-sn-glycerol 3-phosphate. Acyl phosphate + sn-Glycerol 3-phosphate <=> 1-Acyl-sn-glycerol 3-phosphate + Orthophosphate (R12241, EC 2.3.1.275). Catalysed by acyl phosphate:glycerol-3-phosphate acyltransferase: plsY (BLCOC_33250).
* 1,2-Diacyl-sn-glycerol => Phosphatidate. ATP + 1,2-Diacyl-sn-glycerol <=> ADP + Phosphatidate (R02240, EC 2.7.1.107). Catalysed by diacylglycerol kinase (ATP): dagK (BLCOC_10350).
* Digalactosyl-diacylglycerol => 1,2-Diacyl-3-beta-D-galactosyl-sn-glycerol. Digalactosyl-diacylglycerol + H2O <=> 1,2-Diacyl-3-beta-D-galactosyl-sn-glycerol + D-Galactose (R04470, EC 3.2.1.22). Catalysed by alpha-galactosidase: melA_2 (BLCOC_01200), melA_3 (BLCOC_51530); alpha-galactosidase: BLCOC_52290.
* Glycerol <=> Glycerone. Glycerol + NAD+ <=> Glycerone + NADH + H+ (R01034, EC 1.1.1.6). Catalysed by glycerol dehydrogenase: dhaD (BLCOC_29090).
* Glycerone => Glycerone phosphate. Phosphoenolpyruvate + Glycerone <=> Pyruvate + Glycerone phosphate (R01012, EC 2.7.1.121). Catalysed by phosphoenolpyruvate---glycerone phosphotransferase subunit DhaK: dhaK-2 (BLCOC_04330), dhaK (BLCOC_54170); phosphoenolpyruvate---glycerone phosphotransferase subunit DhaL: dhaL_1 (BLCOC_04320), dhaL_2 (BLCOC_54160).
* D-Glyceraldehyde <=> D-Glycerate. D-Glyceraldehyde + NAD+ + H2O <=> D-Glycerate + NADH + H+ (R01752, EC 1.2.1.3). Catalysed by aldehyde dehydrogenase (NAD+): aldH1 (BLCOC_23940).
* D-Glycerate => 2-Phospho-D-glycerate. D-Glycerate + ATP <=> 2-Phospho-D-glycerate + ADP (R08572, EC 2.7.1.165). Catalysed by glycerate 2-kinase: garK (BLCOC_14230).
* Glycerol <=> D-Glyceraldehyde. Glycerol + NADP+ <=> D-Glyceraldehyde + NADPH + H+ (R01041, EC 1.1.1.2). Catalysed by alcohol dehydrogenase (NADP+): BLCOC_07690.
* Acyl-[acyl-carrier protein] => Acyl phosphate. Acyl-[acyl-carrier protein] + Orthophosphate <=> Acyl phosphate + Acyl-carrier protein (R12240, EC 2.3.1.274). Catalysed by phosphate acyltransferase: plsX (BLCOC_33890).
